Pathway: Glycerolipid metabolism - Kordia sp. SMS9
KEGG pathway kos00561
Organism: Kordia sp. SMS9 (Prokaryotes > Bacteria > Bacteroidota > Kordia)
The steps and any description are KEGG's general ones. This genome's genes are matched to them by orthology.
Class: Metabolism > Lipid metabolism

[Reactions]
1-Acyl-sn-glycerol 3-phosphate => Phosphatidate. Phosphatidate + CoA <=> 1-Acyl-sn-glycerol 3-phosphate + Acyl-CoA (R02241, EC 2.3.1.51). Catalysed by 1-acyl-sn-glycerol-3-phosphate acyltransferase: plsC (KORDIASMS9_01283), plsC (KORDIASMS9_01357).
1,2-Diacyl-sn-glycerol => Phosphatidate. ATP + 1,2-Diacyl-sn-glycerol <=> ADP + Phosphatidate (R02240, EC 2.7.1.107). Catalysed by diacylglycerol kinase (ATP): dgkA (KORDIASMS9_03076).
D-Glyceraldehyde <=> D-Glycerate. D-Glyceraldehyde + NAD+ + H2O <=> D-Glycerate + NADH + H+ (R01752, EC 1.2.1.3). Catalysed by aldehyde dehydrogenase (NAD+): alkH (KORDIASMS9_03733).
